A KEGG organism pathway
Organism: Tsukamurella sp. PLM1 (Prokaryotes > Bacteria > Actinomycetota > Tsukamurella)
Projected from a reference pathway through KEGG orthologs, so not all of it need apply to this organism.

Reactions:
- L-Tyrosine <=> 3-(4-Hydroxyphenyl)pyruvate. L-Tyrosine + 2-Oxoglutarate <=> 3-(4-Hydroxyphenyl)pyruvate + L-Glutamate (R00734, EC 2.6.1.9). Catalysed by histidinol-phosphate aminotransferase: pat (MTP03_45780), MTP03_22530, MTP03_22540.
- Prephenate => 3-(4-Hydroxyphenyl)pyruvate. Prephenate + NAD+ <=> 3-(4-Hydroxyphenyl)pyruvate + CO2 + NADH + H+ (R01728, EC 1.3.1.12). Catalysed by prephenate dehydrogenase: tyrA (MTP03_45570).

The pathway described above: Novobiocin biosynthesis - Tsukamurella sp. PLM1
KEGG pathway tsd00401
Class: Metabolism > Biosynthesis of other secondary metabolites
